Organism: Streptomyces sedi. Proteins placed by automatic annotation (unreviewed entries).

Sub-pathway: L-seryl-tRNA(Sec) from L-serine and tRNA(Sec)
Step 1 of 1: serine--tRNA ligase (EC 6.1.1.11). Genes: serS (FH715_12330, A0A5C4V2F1)
  tRNA(Ser) + L-serine + ATP = L-seryl-tRNA(Ser) + AMP + diphosphate + H(+) [RHEA:12292]
  tRNA(Sec) + L-serine + ATP = L-seryl-tRNA(Sec) + AMP + diphosphate + H(+) [RHEA:42580]

Sub-pathway: selenocysteinyl-tRNA(Sec) from L-seryl-tRNA(Sec) (bacterial route)
Step 1 of 1: L-seryl-tRNA(Sec) selenium transferase (EC 2.9.1.1). Genes: selA (FH715_04185, A0A5C4VEU4)
  L-seryl-tRNA(Sec) + selenophosphate + H(+) = L-selenocysteinyl-tRNA(Sec) + phosphate [RHEA:22728]

Pathway: selenocysteinyl-tRNA(Sec) biosynthesis (aminoacyl-trna biosynthesis) in Streptomyces sedi.
